A KEGG organism pathway
Organism: Mycobacterium hainanense (Prokaryotes > Bacteria > Actinomycetota > Mycobacterium)
The steps and any description are KEGG's general ones. This genome's genes are matched to them by orthology.
Only part of this genome's gene assignments is listed here.

## Reaction sequence 1 (genes listed for only part of it)
1. Nitrate => Nitrite. Reaction R00791 or R00794 or R00796 or R00798.
2. Nitrite => Ammonia. Ammonia + 3 NAD+ + 2 H2O <=> Nitrite + 3 NADH + 3 H+ (R00787, EC 1.7.1.15, 1.7.1.4). Catalysed by nitrite reductase (NADH) small subunit: nirD (ACEL92_25420); nitrite reductase [NAD(P)H] large subunit: nirB (ACEL92_25710). Alternatively: Ammonia + 3 NADP+ + 2 H2O <=> Nitrite + 3 NADPH + 3 H+ (R00789, EC 1.7.1.4). Catalysed by nitrite reductase [NAD(P)H] large subunit: nirB.

## Further reactions
* Ammonia => L-Glutamine. ATP + L-Glutamate + Ammonia <=> ADP + Orthophosphate + L-Glutamine (R00253, EC 6.3.1.2). Catalysed by glutamine synthetase: ACEL92_14615.
* L-Glutamate <=> Ammonia. L-Glutamate + NADP+ + H2O <=> 2-Oxoglutarate + Ammonia + NADPH + H+ (R00248, EC 1.4.1.13). Catalysed by glutamate synthase (NADPH) large chain: gltB (ACEL92_01030); glutamate synthase (NADPH) small chain: ACEL92_01035.
* L-Glutamine => L-Glutamate. 2 L-Glutamate + NADP+ <=> L-Glutamine + 2-Oxoglutarate + NADPH + H+ (R00114, EC 1.4.1.13). Catalysed by glutamate synthase (NADPH) large chain: gltB; glutamate synthase (NADPH) small chain: ACEL92_01035.
* HCO3- + Cyanate => Carbamate. Cyanate + H+ + HCO3- <=> CO2 + Carbamate (R03546, EC 4.2.1.104). Catalysed by cyanate lyase: cynS (ACEL92_12350), cynS (ACEL92_23220).

The pathway described above: Nitrogen metabolism - Mycobacterium hainanense
KEGG pathway mhaf00910
Class: Metabolism > Energy metabolism

The biological process of the nitrogen cycle is a complex interplay among different microorganisms catalyzing different reactions, where nitrogen is found in various oxidation states ranging from +5 in nitrate to -3 in ammonia. The core nitrogen cycle involves four reduction pathways and two oxidation pathways. Nitrogen fixation is the process of reducing atmospheric molecular nitrogen to ammonia, a biologically useful reduced form incorporated into amino acids and other vital compounds. The ability of fixing atmospheric nitrogen by the nitrogenase enzyme complex is present in restricted prokaryotes (diazotrophs). The other reduction pathways are assimilatory nitrate reduction and dissimilatory nitrate reduction both for conversion to ammonia, and denitrification. Denitrification is a respiration in which nitrate or nitrite is reduced as a terminal electron acceptor under low oxygen or anoxic conditions, producing gaseous nitrogen compounds (N2, NO and N2O) to the atmosphere. The two oxidation pathways are nitrification and anaerobic ammonium oxidation (anammox). Nitrification is the oxidation of ammonia (NH3) with oxygen into nitrite followed by the oxidation of nitrite into nitrate. The first step is performed by ammonia-oxidizing microorganisms (e.g., Nitrosomonas and Nitrosococcus) and the second step by nitrite-oxidizing microorganisms (e.g., Nitrobacter). Anammox is a biochemical process of oxidizing ammonium (NH4+) into dinitrogen gas (N2) using nitrite as an electron acceptor. It occurs in the anammoxosome, a membrane bound compartment inside the cytoplasm, of anammox bacteria (e.g., Planctomycetes).

## Modules complete in this genome
* Assimilatory nitrate reduction, nitrate => ammonia (M00531)
